L-proline biosynthesis in Neopipo cinnamomea

Class: Amino-acid biosynthesis. Proteins placed by automatic annotation (unreviewed entries).

Sub-pathway: L-glutamate 5-semialdehyde from L-glutamate
Step 2 of 2: glutamate-5-semialdehyde dehydrogenase (EC 1.2.1.41); glutamate 5-kinase (EC 2.7.2.11). Genes: Aldh18a1 (NEOCIN_R08329, A0A7K4R8F8)
  L-glutamate 5-semialdehyde + phosphate + NADP(+) = L-glutamyl 5-phosphate + NADPH + H(+) [RHEA:19541]
  L-glutamate + ATP = L-glutamyl 5-phosphate + ADP [RHEA:14877]

Sub-pathway: L-glutamate 5-semialdehyde from L-ornithine
Step 1 of 1: ornithine aminotransferase (EC 2.6.1.13). Genes: Oat (NEOCIN_R12495, A0A7K4QRX5)
  a 2-oxocarboxylate + L-ornithine = L-glutamate 5-semialdehyde + an L-alpha-amino acid [RHEA:13877]
  L-ornithine + 2-oxoglutarate = L-glutamate 5-semialdehyde + L-glutamate [RHEA:25160]

Sub-pathway: L-proline from L-glutamate 5-semialdehyde
Step 1 of 1: pyrroline-5-carboxylate reductase (EC 1.5.1.2). Genes: Pycr2 (NEOCIN_R00331, A0A7K4QRR0)
  L-proline + NAD(+) = (S)-1-pyrroline-5-carboxylate + NADH + 2 H(+) [RHEA:14105]
  L-proline + NADP(+) = (S)-1-pyrroline-5-carboxylate + NADPH + 2 H(+) [RHEA:14109]
